Propanoate metabolism in Bacteroides oleiciplenus YIT 12058
Subsystem of AGORA2 Bacteroides oleiciplenus YIT 12058, a genome-scale metabolic model of Bacteroides oleiciplenus YIT 12058, version 2.01. It holds 10 reactions and 17 genes.

1. Acetoacetyl Coenzyme A:Acetate Coa-Transferase (AACOAT), EC 6.2.1.16
   Acetoacetate + ATP + CoA => Acetoacetyl-CoA + AMP + Diphosphate  (cytosol)
   Genes: (g.27474.CDS.1235 or g.27474.CDS.5364 or g.27474.CDS.2319 or g.27474.CDS.161 or g.27474.CDS.566 or g.27474.CDS.1894 or g.27474.CDS.3141) and unknown gene

2. 2-Methylisocitrate Dehydratase (MICITDr), EC 4.2.1.99
   (Z)-but-2-ene-1,2,3-tricarboxylate + H2O <=> (2S,3R)-3-hydroxybutane-1,2,3-tricarboxylate  (cytosol)
   Genes: g.27474.CDS.2714 or g.27474.CDS.3874

3. Methylmalonyl-CoA mutase (MMM2r), EC 5.4.99.2
   Succinyl-CoA <=> (R)-methylmalonyl-CoA(5-)  (cytosol)
   Genes: g.27474.CDS.3041 or g.27474.CDS.3223

4. methylmalonyl-CoA epimerase (MME), EC 5.1.99.1
   (R)-methylmalonyl-CoA(5-) <=> (S)-methylmalonyl-CoA(5-)  (cytosol)
   Genes: g.27474.CDS.1807

5. S 2 Methyl 3 oxopropanoyl CoA pyruvate carboxyltransferase (PYRCT)
   (S)-methylmalonyl-CoA(5-) + Pyruvate <=> Oxaloacetate + Propanoyl-CoA  (cytosol)
   Genes: g.27474.CDS.379

6. Malonyl CoA pyruvate carboxytransferase (MALCOAPYRCT)
   Malonyl-CoA + Pyruvate <=> Acetyl-CoA + Oxaloacetate  (cytosol)
   Genes: g.27474.CDS.379

7. Phosphate acetyltransferase (PTA2), EC 2.3.1.8
   phosphate + Propanoyl-CoA => CoA + Propanoyl phosphate  (cytosol)
   Genes: g.27474.CDS.2475

8. Propionate kinase (PPAKr), EC 2.7.2.1
   ADP + Propanoyl phosphate <=> ATP + Propionate  (cytosol)
   Genes: g.27474.CDS.2478

9. 3-Oxopropanoate:NADP+ oxidoreductase (decarboxylating, CoA-acetylating) (MMSAD5)
   CoA + 3-oxopropanoate + NADP+ <=> H+ + Malonyl-CoA + NADPH  (cytosol)
   Genes: g.27474.CDS.2747

10. 2-Oxobutanoate formate lyase (OBTFL), EC 2.3.1.54
   2-Oxobutanoate + CoA => Formate + Propanoyl-CoA  (cytosol)
   Genes: g.27474.CDS.1848

Genes: g.27474.CDS.1235, g.27474.CDS.5364, g.27474.CDS.2319, g.27474.CDS.161, g.27474.CDS.566, g.27474.CDS.1894, g.27474.CDS.3141, g.27474.CDS.379, g.27474.CDS.2714, g.27474.CDS.3874, g.27474.CDS.1807, g.27474.CDS.3041, g.27474.CDS.3223, g.27474.CDS.2747, g.27474.CDS.1848, g.27474.CDS.2478, g.27474.CDS.2475